Chlorella Ohadii GEM (fayazsoleymani/c_ohadii_GEM), a genome-scale metabolic model of Chlorella ohadii: subsystems with one or two reactions (part 2 of 7)

cholesterol biosynthesis II (via 24,25-dihydrolanosterol)
- 4,4-dimethyl-5-alpha-cholesta-8,14-dien-3-beta-ol + H+ + NADPH -> 4,4-dimethyl-5alpha-cholesta-8-en-3beta-ol + NADP+ in the endoplasmicReticulum. 4,4-dimethyl-5alpha-cholesta-8-en-3-beta-ol:NADP+Delta14-oxidoreductase (EC 1.3.1.70), encoded by KAI7845137.1.
- lathosterol + 2 FERROCYTOCHROME-B5 + 2 H+ + oxygen -> 7-dehydrocholesterol + 2 FERRICYTOCHROME-B5 + 2 H2O in the endoplasmicReticulum. 5alpha-cholest-7-en-3beta-ol,NAD(P)H:oxygen 5-oxidoreductase;lathosterol 5(6)-desaturase (EC 1.14.19.20), encoded by KAI7844913.1.

monoacylglycerol metabolism (yeast)
- 1-oleoyl-sn-glycerol + H2O -> H+ + glycerol + oleate in the chloroplast. 1-oleoylglycerol lipase (EC 3.1.1.23), encoded by KAI7838071.1.

8-amino-7-oxononanoate biosynthesis III
- pimeloyl-CoA + L-alanine + H+ -> 8-amino-7-oxononanoate + CO2 + CoA in the cytoplasm. 8-amino-7-oxononanoate synthase (EC 2.3.1.47), encoded by KAI7844855.1.

roseoflavin biosynthesis
- 8-amino-8-demethylriboflavin + S-adenosyl-L-methionine -> 8-demethyl-8-(methylamino)riboflavin + H+ + S-adenosyl-L-homocysteine in the mitochondrion. 8-amino-8-demethylriboflavin N-methyltransferase, encoded by KAI7842344.1.
- 8-demethyl-8-(methylamino)riboflavin + S-adenosyl-L-methionine -> roseoflavin + H+ + S-adenosyl-L-homocysteine in the mitochondrion. 8-demethyl-8-(methylamino)riboflavin N-methyltransferase, encoded by KAI7842344.1.

alpha-dystroglycan glycosylation
- GlcA-Xyl-Rbo5Px2-GalNAc-GlucNAc-Man6P-R + UDP-alpha-D-xylose -> UDP + XylGlcAXylRbo5Px2GalNAcGlucNAcMan6PR + H+ in the cytoplasm. alpha-dystroglycan alpha1,3-xylosyltransferase, encoded by KAI7837110.1 or KAI7840544.1 or KAI7846066.1.
- UDP-alpha-D-glucuronate + XylGlcAXylRbo5Px2GalNAcGlucNAcMan6PR -> GlcAXylGlcAXylRbo5Px2GalNAcGlucNAcMan6PR + UDP + H+ in the cytoplasm. alpha-dystroglycan beta1,3-glucuronosyltransferase;alpha-dystroglycan beta1,4-glucuronosyltransferase, encoded by KAI7837110.1 or KAI7840544.1 or KAI7846066.1.

L-serine biosynthesis II
- glycine + hydroxypyruvate -> L-serine + glyoxylate in the mitochondrion. L-serine:glyoxylate aminotransferase, encoded by KAI7845835.1.
- L-alanine + hydroxypyruvate -> L-serine + pyruvate in the cytoplasm. serine--pyruvate aminotransferase;serine-pyruvate aminotransferase (EC 2.6.1.51), encoded by KAI7845829.1.

lactose degradation III
- CPD-15972 + H2O -> beta-D-galactopyranose + Glucopyranose in the cytoplasm. lactose beta-galactosidase;lactase;lactose galactohydrolase (EC 3.2.1.108), encoded by KAI7835592.1 or KAI7835594.1 or KAI7835595.1.

adlupulone and adhumulone biosynthesis
- phlormethylbutanophenone + prenyl diphosphate -> 4-prenylphlormethylbutanophenone + H+ + diphosphate in the chloroplast. phlormethylbutanophenone dimethylallyltransferase (EC 2.5.1.136), encoded by KAI7839417.1.

butanol and isobutanol biosynthesis (engineered)
- glycine + oxygen + H2O -> ammonium + glyoxylate + hydrogen peroxide in the cytoplasm. glycine oxidase/deaminase (EC 1.4.3.3, 1.4.3.19), encoded by KAI7841247.1.
- butanoyl-CoA + glyoxylate + H2O -> CoA + 3-ethylmalate + H+ in the cytoplasm. 3-ethylmalate synthase (EC 2.3.3.7), encoded by KAI7842679.1.

L-methionine salvage cycle II (plants)
- S-adenosyl-L-methionine -> S-methyl-5'-thioadenosine + 1-aminocyclopropane-1-carboxylate + H+ in the mitochondrion. 1-aminocyclopropane-1-carboxylate synthase (EC 4.4.1.14), encoded by KAI7841266.1.

ethylene biosynthesis I (plants)
- ATP + L-methionine + H2O -> phosphate + diphosphate + S-adenosyl-L-methionine in the mitochondrion. methionine adenosyltransferase;S-adenosylmethionine synthase;S-adenosylmethionine synthetase (EC 2.5.1.6), encoded by KAI7842652.1.
- S-adenosyl-L-methionine -> S-methyl-5'-thioadenosine + 1-aminocyclopropane-1-carboxylate + H+ in the mitochondrion. 1-aminocyclopropane-1-carboxylate synthase (EC 4.4.1.14), encoded by KAI7841266.1.

D-arabitol degradation
- D-xylulose + ATP -> H+ + ADP + D-xylulose 5-phosphate in the cytoplasm. xyulokinase;xylulokinase;xylulose kinase;D-xyulokinase;D-xylulokinase;D-xylulose kinase (EC 2.7.1.17), encoded by KAI7837823.1.

D-xylose degradation I
- D-xylulose + ATP -> H+ + ADP + D-xylulose 5-phosphate in the cytoplasm. xyulokinase;xylulokinase;xylulose kinase;D-xyulokinase;D-xylulokinase;D-xylulose kinase (EC 2.7.1.17), encoded by KAI7837823.1.

xylitol degradation
- D-xylulose + ATP -> H+ + ADP + D-xylulose 5-phosphate in the cytoplasm. xyulokinase;xylulokinase;xylulose kinase;D-xyulokinase;D-xylulokinase;D-xylulose kinase (EC 2.7.1.17), encoded by KAI7837823.1.

octane oxidation
- octanoate + ATP + CoA -> octanoyl-CoA + AMP + diphosphate in the peroxisome. acyl-CoA synthetase;short chain fatty acid CoA ligase;octanoyl-CoA synthetase (EC 6.2.1.2, 6.2.1.3), encoded by KAI7843602.1.
- octane + 2 Reduced-Rubredoxins + 2 H+ + oxygen -> 1-octanol + 2 Oxidized-Rubredoxins + H2O in the endoplasmicReticulum. alkane hydroxylase (EC 1.14.15.3), encoded by KAI7844673.1.

guanosine deoxyribonucleotides de novo biosynthesis I
- GDP + Red-Thioredoxin -> dGDP + Ox-Thioredoxin + H2O in the cytoplasm. GDP reductase (EC 1.17.4.1), encoded by KAI7846232.1 or KAI7836306.1 or KAI7846233.1 or KAI7841796.1.
- dGDP + ATP -> dGTP + ADP in the cytoplasm. dGDP kinase (EC 2.7.4.6), encoded by (KAI7844367.1 and KAI7845218.1 and KAI7845554.1) or KAI7839914.1 or KAI7840054.1.

guanosine deoxyribonucleotides de novo biosynthesis II
- GDP + Red-Thioredoxin -> dGDP + Ox-Thioredoxin + H2O in the cytoplasm. GDP reductase (EC 1.17.4.1), encoded by KAI7846232.1 or KAI7836306.1 or KAI7846233.1 or KAI7841796.1.
- dGDP + ATP -> dGTP + ADP in the cytoplasm. dGDP kinase (EC 2.7.4.6), encoded by (KAI7844367.1 and KAI7845218.1 and KAI7845554.1) or KAI7839914.1 or KAI7840054.1.

elloramycin biosynthesis
- 8-demethyl-8-(2,3-O-dimethyl-alpha-L-rhamnosyl)-tetracenomycin C + S-adenosyl-L-methionine -> S-adenosyl-L-homocysteine + 12-demethyl-elloramycin + H+ in the cytoplasm. 8-demethyl-8-(2,3-dimethoxy-alpha-L-rhamnosyl)-tetracenomycin-C 4'-O-methyltransferase (EC 2.1.1.307), encoded by KAI7838412.1.
- tetracenomycin B2 + 2 H+ + 2 NADPH + 2 oxygen -> 8-demethyltetracenomycin C + H2O + 2 NADP+ in the mitochondrion. tetracenomycin B2  oxygenase (EC 1.14.13.200), encoded by KAI7845260.1.

factor 420 biosynthesis
- S-adenosyl-L-methionine + L-tyrosine + 5-amino-6-(D-ribitylamino)uracil -> 2-iminoacetate + 5-amino-5-(4-hydroxybenzyl)-6-(D-ribitylimino)-5,6-dihydrouracil + 2 H+ + 5'-deoxyadenosine + L-methionine in the cytoplasm. 5-amino-6-(D-ribitylamino)uracil--L-tyrosine 4-methylphenol transferase (EC 2.5.1.147), encoded by KAI7836736.1.
- 5-amino-5-(4-hydroxybenzyl)-6-(D-ribitylimino)-5,6-dihydrouracil + S-adenosyl-L-methionine -> ammonium + 7,8-didemethyl-8-hydroxy-5-deazariboflavin + H+ + 5'-deoxyadenosine + L-methionine in the cytoplasm. 7,8-didemethyl-8-hydroxy-5-deazariboflavin synthase (EC 4.3.1.32), encoded by KAI7836736.1.

1D-myo-inositol hexakisphosphate biosynthesis III (Spirodela polyrrhiza)
- D-glucopyranose-6-phosphate -> 1D-myo-inositol 3-monophosphate in the cytoplasm. inositol-1-phosphate synthase;1L-inositol 1-phosphate synthase;myo-inositol-3-monophosphate synthase;inositol-3-phosphate synthase (EC 5.5.1.4), encoded by KAI7836688.1.
- D-myo-inositol 1,3,4,5,6-pentakisphosphate + ATP -> phytate + H+ + ADP in the cytoplasm. inositol-1,3,4,5,6-pentakisphosphate 2-kinase;D-myo-inositol (1,3,4,5,6)-pentakisphosphate 2-kinase;Ins(1,3,4,5,6)P5 2-kinase (EC 2.7.1.158), encoded by KAI7841620.1.

di-myo-inositol phosphate biosynthesis
- D-glucopyranose-6-phosphate -> 1D-myo-inositol 3-monophosphate in the cytoplasm. inositol-1-phosphate synthase;1L-inositol 1-phosphate synthase;myo-inositol-3-monophosphate synthase;inositol-3-phosphate synthase (EC 5.5.1.4), encoded by KAI7836688.1.

mycothiol biosynthesis
- D-glucopyranose-6-phosphate -> 1D-myo-inositol 3-monophosphate in the cytoplasm. inositol-1-phosphate synthase;1L-inositol 1-phosphate synthase;myo-inositol-3-monophosphate synthase;inositol-3-phosphate synthase (EC 5.5.1.4), encoded by KAI7836688.1.

myo-inositol biosynthesis
- D-glucopyranose-6-phosphate -> 1D-myo-inositol 3-monophosphate in the cytoplasm. inositol-1-phosphate synthase;1L-inositol 1-phosphate synthase;myo-inositol-3-monophosphate synthase;inositol-3-phosphate synthase (EC 5.5.1.4), encoded by KAI7836688.1.
- 1D-myo-inositol 3-monophosphate + H2O -> myo-inositol + phosphate in the cytoplasm. myo-inositol-3-phosphate monophosphatase;inositol monopohsphatase;inositol-1(or 4)-monophosphatase;inositol monophosphatase;myo-inositol 3-phosphate monophosphatase_cytoplasm (EC 3.1.3.25), encoded by (KAI7843873.1 and KAI7844648.1) or KAI7839287.1.

phosphatidylinositol biosynthesis I (bacteria)
- D-glucopyranose-6-phosphate -> 1D-myo-inositol 3-monophosphate in the cytoplasm. inositol-1-phosphate synthase;1L-inositol 1-phosphate synthase;myo-inositol-3-monophosphate synthase;inositol-3-phosphate synthase (EC 5.5.1.4), encoded by KAI7836688.1.
- H2O + CPD-177 -> L-1-phosphatidyl-inositols + phosphate in the endoplasmicReticulum. phosphatidylinositol-3-phosphate 3-phosphatase;phosphatidylinositol 3-phosphate 3-phosphatase;1-phosphatidyl-1D-myo-inositol 3-phosphate phosphatase (EC 3.1.3.64), encoded by KAI7846301.1.

echinenone and zeaxanthin biosynthesis (Synechocystis)
- beta-carotene + 2 H+ + oxygen + 2 Reduced-ferredoxins -> beta-cryptoxanthin + H2O + 2 Oxidized-ferredoxins in the chloroplast. beta-carotene 3-hydroxylase;beta-carotene hydroxylase;/beta-carotene 3-hydroxylase, encoded by KAI7837698.1.
- beta-cryptoxanthin + 2 H+ + oxygen + 2 Reduced-ferredoxins -> H2O + 2 Oxidized-ferredoxins + zeaxanthin in the chloroplast. beta-cryptoxanthin hydroxylase;beta-cryptoxanthin 3'-hydroxylase;beta-ring carotenoid 3-hydroxylase, encoded by KAI7837698.1.

zeaxanthin biosynthesis
- beta-carotene + 2 H+ + oxygen + 2 Reduced-ferredoxins -> beta-cryptoxanthin + H2O + 2 Oxidized-ferredoxins in the chloroplast. beta-carotene 3-hydroxylase;beta-carotene hydroxylase;/beta-carotene 3-hydroxylase, encoded by KAI7837698.1.
- beta-cryptoxanthin + 2 H+ + oxygen + 2 Reduced-ferredoxins -> H2O + 2 Oxidized-ferredoxins + zeaxanthin in the chloroplast. beta-cryptoxanthin hydroxylase;beta-cryptoxanthin 3'-hydroxylase;beta-ring carotenoid 3-hydroxylase, encoded by KAI7837698.1.

D-myo-inositol (3,4,5,6)-tetrakisphosphate biosynthesis
- ATP + D-myo-inositol (1,3,4)-trisphosphate -> D-myo-inositol (1,3,4,6)-tetrakisphosphate + H+ + ADP in the cytoplasm. inositol 1,3,4-triphosphate 6 kinase;Ins(1,3,4)P3 6-kinase (EC 2.7.1.159), encoded by KAI7837952.1.
- D-myo-inositol (1,3,4,6)-tetrakisphosphate + ATP -> D-myo-inositol 1,3,4,5,6-pentakisphosphate + H+ + ADP in the cytoplasm. inositol 1,3,4,6-tetrakisphosphate 5-kinase;inositol-1,3,4,6-tetrakis phosphate 5-kinase;myo-inositol-1,3,4,6-tetrakisphosphate 5-kinase;myo-inositol-1,3,4,-tetrakisphosphate 5-kinase (EC 2.7.1.140), encoded by KAI7844711.1.

violdelphin biosynthesis
- 1-O-4-hydroxybenzoyl-beta-D-glucose + delphinidin 3-O-rutinoside-7-O-glucoside -> delphinidin 3-O-rutinoside-7-O-(6-O-(p-hydroxybenzoyl)-glucoside) + Glucopyranose in the cytoplasm. delphinidin 7-O-glucoside acyltransferase (acyl-glucose dependent), encoded by KAI7836241.1.
- 1-O-4-hydroxybenzoyl-beta-D-glucose + delphinidin 3-O-rutinoside-7-O-(6-O-(4-O-(glucosyl)-oxybenzoyl)-glucoside) -> violdelphin + Glucopyranose in the cytoplasm. delphinidin 7-O-(6-O-(4-O-(glucosyl)-oxybenzoyl)-glucoside) acyltransferase (acyl-glucose dependent, encoded by KAI7836241.1.

violaxanthin, antheraxanthin and zeaxanthin interconversion
- 2 H+ + oxygen + 2 Reduced-ferredoxins + zeaxanthin -> antheraxanthin + H2O + 2 Oxidized-ferredoxins in the chloroplast. zeaxanthin epoxidase, encoded by KAI7846026.1.
- antheraxanthin + 2 H+ + oxygen + 2 Reduced-ferredoxins -> violaxanthin + H2O + 2 Oxidized-ferredoxins in the chloroplast. antheraxanthin epoxidase, encoded by KAI7846026.1.

NAD/NADP-NADH/NADPH mitochondrial interconversion (yeast)
- Aldehydes + NAD+ + H2O -> Carboxylates + NADH + 2 H+ in the cytoplasm. aldehyde:NAD+ oxidoreductase;aldehyde dehydrogenase;4-trimethylaminobutyraldehyde dehydrogenase (EC 1.2.1.3), encoded by KAI7843054.1 or KAI7845087.1.
- NAD+ + ATP -> NADP+ + H+ + ADP in the cytoplasm. NAD kinase;NAD(+) kinase (EC 2.7.1.23), encoded by KAI7846203.1 or KAI7837479.1 or KAI7837480.1 or KAI7842799.1.

L-phenylalanine degradation V
- FORMYL-THF-GLU-N + L-phenylalanine + oxygen -> CPD-14931 + L-tyrosine in the mitochondrion. phenylalanine hydroxylase (EC 1.14.16.1), encoded by KAI7840231.1.

succinate fermentation to butanoate
- 4-hydroxybutanoate + acetyl-CoA -> 4-hydroxybutanoyl-CoA + acetate in the mitochondrion. 4-hydroxybutyrate CoA-transferase;4-hydroxybutyrate coenzyme A transferase, encoded by KAI7842600.1.

dolichol and dolichyl phosphate biosynthesis
- 13 isopentenyl diphosphate + (2E,6E)-farnesyl diphosphate -> di-trans, poly-cis-polyprenyl diphosphate (C80) + 13 diphosphate in the cytoplasm. cis-prenyltransferase (EC 2.5.1.87), encoded by KAI7837523.1.
- CTP + DOLICHOL -> DOLICHOLP + H+ + CDP in the endoplasmicReticulum. dolichol kinase (EC 2.7.1.108), encoded by KAI7845351.1.

CMP phosphorylation
- CMP + ATP -> CDP + ADP in the cytoplasm. CMP kinase;cytidine monophosphate kinase (EC 2.7.4.14, 2.7.4.25), encoded by KAI7844701.1.

procollagen hydroxylation and glycosylation
- 2-oxoglutarate + oxygen + PROCOLLAGEN-L-PROLINE -> CO2 + PROCOLLAGEN-3-HYDROXY-L-PROLINE + succinate in the cytoplasm. prolyl 3-hydroxylase (EC 1.14.11.7), encoded by KAI7837115.1 or KAI7835341.1 or KAI7836477.1 or KAI7837420.1 or KAI7838001.1 or KAI7840251.1 or KAI7840714.1 or KAI7842101.1 or KAI7843867.1 or KAI7844199.1 or KAI7845440.1.
- oxygen + 2-oxoglutarate + PROCOLLAGEN-L-PROLINE -> CPD-6321 + CO2 + succinate in the extracellular. prolyl 4-hydroxylase (EC 1.14.11.2), encoded by KAI7841633.1 or KAI7842327.1 or KAI7835432.1 or KAI7836362.1 or KAI7841722.1 or KAI7842228.1 or KAI7843569.1 or KAI7843911.1.

muropeptide degradation
- L-alanyl-L-glutamate + H2O -> L-alanine + L-glutamate in the cytoplasm. alanylglutamate dipeptidase (EC 3.4.13.18), encoded by KAI7839648.1.

UTP and CTP dephosphorylation I
- UTP + H2O + ATP + L-glutamine -> phosphate + 2 H+ + ADP + L-glutamate + CTP in the cytoplasm. CTP synthetase;CTP synthase (EC 6.3.4.2), encoded by KAI7835726.1.
- H2O + UDP -> H+ + phosphate + UMP in the mitochondrion. UDP phosphatase_mitochondrion (EC 3.6.1.6), encoded by KAI7836039.1 or KAI7844404.1. Closed in the default model.

UTP and CTP dephosphorylation II
- UTP + H2O + ATP + L-glutamine -> phosphate + 2 H+ + ADP + L-glutamate + CTP in the cytoplasm. CTP synthetase;CTP synthase (EC 6.3.4.2), encoded by KAI7835726.1.

traumatin and (Z)-3-hexen-1-yl acetate biosynthesis
- NADPH + (E)-2-hexenal + H+ -> NADP+ + (E)-2-hexenol in the cytoplasm. trans-2-hexenal reductase;trans-hexenal reductase;trans-2-hexenal reducatase (EC 1.1.1.2), encoded by KAI7837710.1 or KAI7840656.1 or KAI7844205.1 or KAI7845264.1.
- NADH + H+ + (Z)-3-hexanal -> NAD+ + (3Z)-hex-3-en-1-ol in the cytoplasm. RXN-1347, encoded by KAI7836929.1.

purine deoxyribonucleosides degradation I
- H2O + H+ + 2'-deoxyadenosine -> ammonium + 2'-deoxyinosine in the cytoplasm. deoxyadenosine deaminase (EC 3.5.4.4), encoded by KAI7843495.1.

purine deoxyribonucleosides degradation II
- H2O + H+ + 2'-deoxyadenosine -> ammonium + 2'-deoxyinosine in the cytoplasm. deoxyadenosine deaminase (EC 3.5.4.4), encoded by KAI7843495.1.

L-asparagine biosynthesis III (tRNA-dependent)
- ASN-tRNAs + L-aspartate + ATP -> AMP + L-aspartyl-tRNAAsn + diphosphate in the cytoplasm. aspartyl-tRNAAsn synthetase (EC 6.1.1.23), encoded by KAI7835816.1.
- L-glutamine + H2O -> L-glutamate + ammonium in the mitochondrion. glutaminase;glutaminase B (EC 3.5.1.38, 3.5.1.2), encoded by KAI7846082.1 or KAI7840705.1.

superoxide radicals degradation
- 2 H+ + 2 superoxide -> hydrogen peroxide + oxygen in the mitochondrion. superoxide dismutase (EC 1.15.1.1), encoded by KAI7840326.1 or KAI7840677.1 or KAI7841253.1 or KAI7844572.1.
- 2 hydrogen peroxide -> oxygen + 2 H2O in the peroxisome. catalase (EC 1.11.1.6, 1.11.1.21), encoded by KAI7838757.1.

D-xylose degradation III
- D-xylono-1,5-lactone + H2O -> D-xylonate + H+ in the cytoplasm. xylono-1,5-lactonase (EC 3.1.1.110), encoded by KAI7843164.1.
- 2,5-dioxopentanoate + NADP+ + H2O -> 2-oxoglutarate + NADPH + 2 H+ in the cytoplasm. alpha-ketoglutarate semialdehyde dehydrogenase;2,5-dioxovalerate dehydrogenase;2,5-dioxopentanoate dehydrogenase;alpha-ketoglutaric semialdehyde dehydrogenase (EC 1.2.1.26), encoded by KAI7838277.1 or KAI7843054.1 or KAI7843680.1 or KAI7845087.1.

D-xylose degradation V
- D-xylono-1,5-lactone + H2O -> D-xylonate + H+ in the cytoplasm. xylono-1,5-lactonase (EC 3.1.1.110), encoded by KAI7843164.1.
- 2,5-dioxopentanoate + NADP+ + H2O -> 2-oxoglutarate + NADPH + 2 H+ in the cytoplasm. alpha-ketoglutarate semialdehyde dehydrogenase;2,5-dioxovalerate dehydrogenase;2,5-dioxopentanoate dehydrogenase;alpha-ketoglutaric semialdehyde dehydrogenase (EC 1.2.1.26), encoded by KAI7838277.1 or KAI7843054.1 or KAI7843680.1 or KAI7845087.1.

D-serine degradation
- D-serine -> 2-aminoprop-2-enoate + H2O in the cytoplasm. D-serine ammonia-lyase (pyruvate-forming), encoded by KAI7842202.1.
- 2-aminoprop-2-enoate -> 2-iminopropanoate in the cytoplasm. RXN-15124, no gene assigned.

serotonin degradation
- oxygen + serotonin + H2O -> 5-hydroxyindole acetaldehyde + ammonium + hydrogen peroxide in the cytoplasm. serotonin oxidase (EC 1.4.3.4), encoded by KAI7841213.1 or KAI7842303.1 or KAI7842911.1.

homotaurine degradation
- 3-sulfopropanal + H2O + NAD-P-OR-NOP -> 3-sulfopropanoate + 2 H+ + NADH-P-OR-NOP in the mitochondrion. NAD(P)+-dependent 3-sulfopropanal dehydrogenase, encoded by KAI7841070.1.

(7Z,10Z,13Z)-hexadecatrienoate biosynthesis
- CPD-17293 + 2 Reduced-ferredoxins + 2 H+ + oxygen -> CPD-17292 + 2 Oxidized-ferredoxins + 2 H2O in the thylakoidPlastid. (7Z,10Z)-hexadecadienoyl-lipid 13-desaturase (EC 1.14.19.35), encoded by KAI7841385.1.
- Palmitoyl-lipid + 2 Reduced-ferredoxins + 2 H+ + oxygen -> CPD-17294 + 2 Oxidized-ferredoxins + 2 H2O in the thylakoidPlastid. palmitoyl-lipid 7-desaturase (EC 1.14.19.42), encoded by KAI7845853.1 or KAI7836294.1.

5-oxo-L-proline metabolism
- 5-oxo-L-proline + 2 H2O + ATP -> phosphate + H+ + ADP + L-glutamate in the cytoplasm. 5-oxoprolinase;5-oxo-L-prolinase (EC 3.5.2.9), encoded by KAI7839422.1 or KAI7839423.1.
- Proteins-with-N-Terminal-L-Glutamine -> Protein-N-terminal-5-oxo-prolines + ammonium in the endoplasmicReticulum. glutaminyl-peptide cyclotransferase (EC 2.3.2.5), encoded by KAI7846437.1.

gamma-glutamyl cycle
- 5-oxo-L-proline + 2 H2O + ATP -> phosphate + H+ + ADP + L-glutamate in the cytoplasm. 5-oxoprolinase;5-oxo-L-prolinase (EC 3.5.2.9), encoded by KAI7839422.1 or KAI7839423.1.

UDP-beta-L-rhamnose biosynthesis
- UDP-4-dehydro-beta-L-rhamnose + NADPH + H+ -> NADP+ + UDP-beta-L-rhamnose in the cytoplasm. UDP4-dehydro-beta-L-rhamnose 4-reductase, encoded by KAI7838627.1 or KAI7845312.1.
- UDP-alpha-D-glucose -> UDP-4-dehydro-6-deoxy-alpha-D-glucose + H2O in the cytoplasm. UDP-glucose 4,6-dehydratase (EC 4.2.1.76), encoded by KAI7838627.1 or KAI7845312.1.

cob(II)yrinate a,c-diamide biosynthesis II (late cobalt incorporation)
- uroporphyrinogen-III + S-adenosyl-L-methionine -> precorrin-1 + H+ + S-adenosyl-L-homocysteine in the mitochondrion. S-adenosyl-L-methionine:uroporphyrinogen-III C-methyltransferase;uroporphyrinogen-III (C2)-methyltransferase;uroporphyrin-III (C2)-methyltransferase, encoded by KAI7839770.1.
- precorrin-1 + S-adenosyl-L-methionine -> precorrin-2 + S-adenosyl-L-homocysteine in the mitochondrion. uroporphyrinogen-III (C7)-methyltransferase;uroporphyrin-III (C7)-methyltransferase;S-adenosyl-L-methionine:precorrin-1 C-methyltransferase, encoded by KAI7839770.1.

trans-zeatin biosynthesis
- trans-zeatin riboside monophosphate + H2O -> CPD-15317 + trans-zeatin in the cytoplasm. trans-zeatin riboside monophosphate phosphoribohydrolase, encoded by KAI7839678.1.
- N6-(Delta2-isopentenyl)-adenosine 5'-monophosphate + H2O -> CPD-15317 + N6-dimethylallyladenine in the cytoplasm. N6-(Delta2-isopentenyl)-adenosine 5'-monophosphate phosphoribohydrolase, encoded by KAI7839678.1.

quinate degradation I
- 3-dehydroquinate -> 3-dehydroshikimate + H2O in the cytoplasm. dehydroquinate dehydratase;3-dehydroquinate dehydratase (EC 4.2.1.10), encoded by KAI7844252.1.

quinate degradation II
- 3-dehydroquinate -> 3-dehydroshikimate + H2O in the cytoplasm. dehydroquinate dehydratase;3-dehydroquinate dehydratase (EC 4.2.1.10), encoded by KAI7844252.1.

choline degradation I
- betaine aldehyde + NAD+ + H2O -> glycine betaine + NADH + 2 H+ in the cytoplasm. betaine aldehyde dehydrogenase (EC 1.2.1.8), encoded by KAI7837126.1.

choline degradation IV
- betaine aldehyde + NAD+ + H2O -> glycine betaine + NADH + 2 H+ in the cytoplasm. betaine aldehyde dehydrogenase (EC 1.2.1.8), encoded by KAI7837126.1.

glycine betaine biosynthesis I (Gram-negative bacteria)
- betaine aldehyde + NAD+ + H2O -> glycine betaine + NADH + 2 H+ in the cytoplasm. betaine aldehyde dehydrogenase (EC 1.2.1.8), encoded by KAI7837126.1.

glycine betaine biosynthesis II (Gram-positive bacteria)
- betaine aldehyde + NAD+ + H2O -> glycine betaine + NADH + 2 H+ in the cytoplasm. betaine aldehyde dehydrogenase (EC 1.2.1.8), encoded by KAI7837126.1.

glycine betaine biosynthesis III (plants)
- betaine aldehyde + NAD+ + H2O -> glycine betaine + NADH + 2 H+ in the cytoplasm. betaine aldehyde dehydrogenase (EC 1.2.1.8), encoded by KAI7837126.1.

L-methionine biosynthesis III
- 5-METHYL-THF-GLU-N + L-homocysteine -> THF-GLU-N + L-methionine in the cytoplasm. methionine synthase;cob(I)alamin-dependent methionine synthase (EC 2.1.1.13), encoded by KAI7838967.1 or KAI7837900.1.

L-methionine salvage from L-homocysteine
- 5-METHYL-THF-GLU-N + L-homocysteine -> THF-GLU-N + L-methionine in the cytoplasm. methionine synthase;cob(I)alamin-dependent methionine synthase (EC 2.1.1.13), encoded by KAI7838967.1 or KAI7837900.1.

3-hydroxy-4-methyl-anthranilate biosynthesis I
- oxygen + L-tryptophan -> N-Formyl-L-kynurenine in the cytoplasm. tryptophan dioxygenase;L-tryptophan 2,3-dioxygenase (EC 1.13.11.11, 1.13.11.52), encoded by KAI7843115.1.
- H+ + NADPH + oxygen + L-kynurenine -> H2O + NADP+ + 3-hydroxy-L-kynurenine in the mitochondrion. kynurenine 3-monooxygenase (EC 1.14.13.9), encoded by KAI7841864.1.

3-hydroxy-4-methyl-anthranilate biosynthesis II
- oxygen + L-tryptophan -> N-Formyl-L-kynurenine in the cytoplasm. tryptophan dioxygenase;L-tryptophan 2,3-dioxygenase (EC 1.13.11.11, 1.13.11.52), encoded by KAI7843115.1.
- H+ + NADPH + oxygen + L-kynurenine -> H2O + NADP+ + 3-hydroxy-L-kynurenine in the mitochondrion. kynurenine 3-monooxygenase (EC 1.14.13.9), encoded by KAI7841864.1.

L-tryptophan degradation I (via anthranilate)
- oxygen + L-tryptophan -> N-Formyl-L-kynurenine in the cytoplasm. tryptophan dioxygenase;L-tryptophan 2,3-dioxygenase (EC 1.13.11.11, 1.13.11.52), encoded by KAI7843115.1.

L-tryptophan degradation to 2-amino-3-carboxymuconate semialdehyde
- oxygen + L-tryptophan -> N-Formyl-L-kynurenine in the cytoplasm. tryptophan dioxygenase;L-tryptophan 2,3-dioxygenase (EC 1.13.11.11, 1.13.11.52), encoded by KAI7843115.1.
- H+ + NADPH + oxygen + L-kynurenine -> H2O + NADP+ + 3-hydroxy-L-kynurenine in the mitochondrion. kynurenine 3-monooxygenase (EC 1.14.13.9), encoded by KAI7841864.1.

chitin degradation I (archaea)
- beta-D-glucosaminyl-(1rarr4)-N-acetyl-D-glucosamine + H2O -> N-acetyl-D-glucosamine + GLUCOSAMINE in the extracellular. 2-acetamido-4-O-(2-amino-2-deoxy-beta-D-glucopyranosyl)-2-deoxy-D-glucose exo-beta-D-glucosaminidase, encoded by KAI7843403.1.

L-serine biosynthesis I
- H2O + O-phospho-L-serine -> L-serine + phosphate in the cytoplasm. 3-phospho-L-serine phosphatase;3-phosphoserine phosphatase;L-3-phosphoserine phosphatase (EC 3.1.3.3), encoded by KAI7836959.1.

cell-surface glycoconjugate-linked phosphocholine biosynthesis
- phosphocholine + H+ + CTP -> CDP-choline + diphosphate in the mitochondrion. choline-phosphate cytidylyltransferase;cholinephosphate cytidylyltransferase;CTP:phosphocholine cytidylyltransferase (EC 2.7.7.15), encoded by KAI7842879.1.
- choline + ATP -> H+ + ADP + phosphocholine in the cytoplasm. choline kinase (EC 2.7.1.32), encoded by KAI7845556.1 or KAI7844619.1.

choline biosynthesis III
- phosphocholine + H+ + CTP -> CDP-choline + diphosphate in the mitochondrion. choline-phosphate cytidylyltransferase;cholinephosphate cytidylyltransferase;CTP:phosphocholine cytidylyltransferase (EC 2.7.7.15), encoded by KAI7842879.1.

phosphatidylcholine biosynthesis I
- phosphocholine + H+ + CTP -> CDP-choline + diphosphate in the mitochondrion. choline-phosphate cytidylyltransferase;cholinephosphate cytidylyltransferase;CTP:phosphocholine cytidylyltransferase (EC 2.7.7.15), encoded by KAI7842879.1.
- choline + ATP -> H+ + ADP + phosphocholine in the cytoplasm. choline kinase (EC 2.7.1.32), encoded by KAI7845556.1 or KAI7844619.1.

type IV lipoteichoic acid biosynthesis (S. pneumoniae)
- phosphocholine + H+ + CTP -> CDP-choline + diphosphate in the mitochondrion. choline-phosphate cytidylyltransferase;cholinephosphate cytidylyltransferase;CTP:phosphocholine cytidylyltransferase (EC 2.7.7.15), encoded by KAI7842879.1.
- choline + ATP -> H+ + ADP + phosphocholine in the cytoplasm. choline kinase (EC 2.7.1.32), encoded by KAI7845556.1 or KAI7844619.1.

beta-carboline biosynthesis
- L-tryptophan + H+ -> CO2 + tryptamine in the cytoplasm. tryptophan decarboxylase;L-tryptophan decarboxylase (EC 4.1.1.28, 4.1.1.105), encoded by KAI7835366.1.

hydroxycinnamic acid serotonin amides biosynthesis
- L-tryptophan + H+ -> CO2 + tryptamine in the cytoplasm. tryptophan decarboxylase;L-tryptophan decarboxylase (EC 4.1.1.28, 4.1.1.105), encoded by KAI7835366.1.

indole-3-acetate biosynthesis II
- L-tryptophan + H+ -> CO2 + tryptamine in the cytoplasm. tryptophan decarboxylase;L-tryptophan decarboxylase (EC 4.1.1.28, 4.1.1.105), encoded by KAI7835366.1.
- H2O + (indol-3-yl)acetamide -> ammonium + (indol-3-yl)acetate in the peroxisome. indoleacetamide hydrolase;indole-3-acetamide amidohydrolase;indole-3-acetamide amidase_peroxisome (EC 3.5.1.4), encoded by KAI7835483.1 or KAI7841639.1.

psilocybin biosynthesis
- L-tryptophan + H+ -> CO2 + tryptamine in the cytoplasm. tryptophan decarboxylase;L-tryptophan decarboxylase (EC 4.1.1.28, 4.1.1.105), encoded by KAI7835366.1.

thiazole biosynthesis III
- glycine + NAD+ + PROT-CYS -> CPD-17449 + ADP-5-ethyl-4-methylthiazole-2-carboxylate + nicotinamide + 3 H2O + 2 H+ in the cytoplasm. cysteine-dependent adenosine diphosphate thiazole synthase (EC 2.4.2.60), encoded by KAI7845342.1.
- ADP-5-ethyl-4-methylthiazole-2-carboxylate + H2O -> AMP + CO2 + 4-methyl-5-(2-phosphooxyethyl)thiazole + H+ in the cytoplasm. 4-methyl-5-(2-phosphonooxyethyl)thiazole synthase;4-methyl-5-(beta-hydroxyethyl)thiazole phosphate synthase, encoded by KAI7845342.1.

pyrimidine ribonucleosides salvage II
- uridine + H2O -> D-Ribofuranose + uracil in the cytoplasm. uridine nucleosidase;uridine ribohydrolase (EC 3.2.2.3), encoded by KAI7841493.1 or KAI7845743.1.

guanine and guanosine salvage
- guanine + 5-phospho-alpha-D-ribose 1-diphosphate -> diphosphate + GMP in the chloroplast. guanine phosphoribosyltransferase (EC 2.4.2.8), encoded by KAI7837914.1.

guanine and guanosine salvage II
- guanine + 5-phospho-alpha-D-ribose 1-diphosphate -> diphosphate + GMP in the chloroplast. guanine phosphoribosyltransferase (EC 2.4.2.8), encoded by KAI7837914.1.

UDP-alpha-D-glucuronate biosynthesis (from UDP-glucose)
- UDP-alpha-D-glucose + 2 NAD+ + H2O -> 2 NADH + UDP-alpha-D-glucuronate + 3 H+ in the cytoplasm. UDP-glucose dehydrogenase;UDP-glucose 6-dehydrogenase (EC 1.1.1.22), encoded by KAI7844369.1 or KAI7845979.1.

teichuronic acid biosynthesis (B. subtilis 168)
- UDP-alpha-D-glucose + 2 NAD+ + H2O -> 2 NADH + UDP-alpha-D-glucuronate + 3 H+ in the cytoplasm. UDP-glucose dehydrogenase;UDP-glucose 6-dehydrogenase (EC 1.1.1.22), encoded by KAI7844369.1 or KAI7845979.1.

dimethylsulfoniopropanoate biosynthesis III (algae)
- 2-Oxo-carboxylates + L-methionine -> 4-(methylsulfanyl)-2-oxobutanoate + Amino-Acids-20 in the cytoplasm. methionine-oxo-acid transaminase;methionine-glutamine aminotransferase;methionine transaminase (EC 2.6.1.88), encoded by KAI7841270.1.

dTDP-L-mycarose biosynthesis
- dTDP-2,6-dideoxy-D-glycero-hex-2-enos-4-ulose + NADH-P-OR-NOP + 2 H+ -> dTDP-4-dehydro-2,6-dideoxy-alpha-D-allose + NAD-P-OR-NOP in the cytoplasm. dTDP-(2R,6S)-6-hydroxy-2-methyl-3-oxo-3,6-dihydro-2H-pyran-4-olate 3-ketoreductase (dTDP-4-dehydro-2,6-dideoxy-alpha-D-allose-forming), encoded by KAI7836703.1 or KAI7843095.1.

ethylmalonyl-CoA pathway
- (2S)-ethylmalonyl-CoA -> (2R)-ethylmalonyl-CoA in the mitochondrion. ethylmalonyl-CoA epimerase (EC 5.1.99.1), encoded by KAI7838542.1.

UDP-alpha-D-xylose biosynthesis
- UDP-alpha-D-glucuronate + H+ -> CO2 + UDP-alpha-D-xylose in the cytoplasm. UDP-glucuronate decarboxylase;UDP-xylose synthase;UDP-D-xylose synthase (EC 4.1.1.35), encoded by KAI7835841.1.

di-trans,poly-cis-undecaprenyl phosphate biosynthesis
- 8 isopentenyl diphosphate + (2E,6E)-farnesyl diphosphate -> 8 diphosphate + di-trans,octa-cis-undecaprenyl diphosphate in the cytoplasm. ditrans,polycis-undecaprenyl-diphosphate synthase [(2E,6E)-farnesyl-diphosphate specific] (EC 2.5.1.31), encoded by KAI7836907.1.

urate conversion to allantoin I
- oxygen + H2O + urate -> hydrogen peroxide + (S)-5-hydroxyisourate in the cytoplasm. urate hydroxylase (EC 1.7.3.3), encoded by KAI7845866.1.

aromatic biogenic amine degradation (bacteria)
- dopamine + oxygen + H2O -> 3,4-dihydroxyphenylacetaldehyde + ammonium + hydrogen peroxide in the cytoplasm. dopamine oxidase, encoded by KAI7841213.1 or KAI7842303.1 or KAI7842911.1.
- H2O + oxygen + tyramine -> hydrogen peroxide + ammonium + (4-hydroxyphenyl)acetaldehyde in the mitochondrion. tyramine oxidase_mitochondrion (EC 1.4.3.4), encoded by KAI7841213.1 or KAI7844182.1 or KAI7837241.1 or KAI7838052.1 or KAI7838053.1 or KAI7839402.1 or KAI7842303.1 or KAI7842911.1 or KAI7844054.1 or KAI7845494.1 or KAI7846465.1.

dopamine degradation
- dopamine + oxygen + H2O -> 3,4-dihydroxyphenylacetaldehyde + ammonium + hydrogen peroxide in the cytoplasm. dopamine oxidase, encoded by KAI7841213.1 or KAI7842303.1 or KAI7842911.1.

holomycin biosynthesis
- dithioholomycin + oxygen -> holomycin + hydrogen peroxide in the cytoplasm. holomycin dithiol oxidase, encoded by KAI7843319.1 or KAI7843320.1.
- dithioholothin + oxygen -> holothin + hydrogen peroxide in the cytoplasm. holothin dithiol oxidase, encoded by KAI7843319.1 or KAI7843320.1.

L-carnitine degradation III
- (S)-malate + NAD+ -> pyruvate + CO2 + NADH in the mitochondrion. malic enzyme (NAD);NAD+-dependent malate dehydrogenase;malate dehydrogenase, NAD-requiring (EC 1.1.1.38), encoded by KAI7844479.1 or KAI7837675.1 or KAI7837077.1 or KAI7841211.1 or KAI7836950.1.

L-malate degradation II
- (S)-malate + NAD+ -> pyruvate + CO2 + NADH in the mitochondrion. malic enzyme (NAD);NAD+-dependent malate dehydrogenase;malate dehydrogenase, NAD-requiring (EC 1.1.1.38), encoded by KAI7844479.1 or KAI7837675.1 or KAI7837077.1 or KAI7841211.1 or KAI7836950.1.

4-amino-2-methyl-5-diphosphomethylpyrimidine biosynthesis
- 5-amino-1-(5-phospho-beta-D-ribosyl)imidazole + S-adenosyl-L-methionine -> 3 H+ + 4-amino-2-methyl-5-(phosphooxymethyl)pyrimidine + carbon monoxide + 5'-deoxyadenosine + formate + L-methionine in the chloroplast. phosphomethylpyrimidine synthase (EC 4.1.99.17), encoded by KAI7843583.1.

alkane biosynthesis II
- Long-Chain-Fatty-Acids + CoA + ATP -> Long-Chain-Acyl-CoAs + diphosphate + AMP in the endoplasmicReticulum. long-chain-fatty-acid-CoA ligase;long-chain acyl-CoA synthetase;Very long-chain acyl-CoA synthetase;long-chain-fatty-acidmdashCoA ligase (EC 6.2.1.3), encoded by KAI7841263.1 or KAI7841264.1 or KAI7842010.1 or KAI7842011.1 or KAI7842012.1 or KAI7842469.1 or KAI7845744.1.

long chain fatty acid ester synthesis (engineered)
- Long-Chain-Fatty-Acids + CoA + ATP -> Long-Chain-Acyl-CoAs + diphosphate + AMP in the endoplasmicReticulum. long-chain-fatty-acid-CoA ligase;long-chain acyl-CoA synthetase;Very long-chain acyl-CoA synthetase;long-chain-fatty-acidmdashCoA ligase (EC 6.2.1.3), encoded by KAI7841263.1 or KAI7841264.1 or KAI7842010.1 or KAI7842011.1 or KAI7842012.1 or KAI7842469.1 or KAI7845744.1.

long-chain fatty acid activation
- Long-Chain-Fatty-Acids + CoA + ATP -> Long-Chain-Acyl-CoAs + diphosphate + AMP in the endoplasmicReticulum. long-chain-fatty-acid-CoA ligase;long-chain acyl-CoA synthetase;Very long-chain acyl-CoA synthetase;long-chain-fatty-acidmdashCoA ligase (EC 6.2.1.3), encoded by KAI7841263.1 or KAI7841264.1 or KAI7842010.1 or KAI7842011.1 or KAI7842012.1 or KAI7842469.1 or KAI7845744.1.

phosphatidylcholine acyl editing
- Long-Chain-Fatty-Acids + CoA + ATP -> Long-Chain-Acyl-CoAs + diphosphate + AMP in the endoplasmicReticulum. long-chain-fatty-acid-CoA ligase;long-chain acyl-CoA synthetase;Very long-chain acyl-CoA synthetase;long-chain-fatty-acidmdashCoA ligase (EC 6.2.1.3), encoded by KAI7841263.1 or KAI7841264.1 or KAI7842010.1 or KAI7842011.1 or KAI7842012.1 or KAI7842469.1 or KAI7845744.1.

wax esters biosynthesis II
- Long-Chain-Fatty-Acids + CoA + ATP -> Long-Chain-Acyl-CoAs + diphosphate + AMP in the endoplasmicReticulum. long-chain-fatty-acid-CoA ligase;long-chain acyl-CoA synthetase;Very long-chain acyl-CoA synthetase;long-chain-fatty-acidmdashCoA ligase (EC 6.2.1.3), encoded by KAI7841263.1 or KAI7841264.1 or KAI7842010.1 or KAI7842011.1 or KAI7842012.1 or KAI7842469.1 or KAI7845744.1.

CMP-N-acetylneuraminate biosynthesis I (eukaryotes)
- N-acetyl-beta-neuraminate 9-phosphate + H2O -> N-acetyl-beta-neuraminate + phosphate in the cytoplasm. N-acetylneuraminate-9-phosphate phosphatase (EC 3.1.3.29), encoded by KAI7844832.1.

cycloartenol biosynthesis
- (3S)-2,3-epoxy-2,3-dihydrosqualene -> cycloartenol in the endoplasmicReticulum. cycloartenol synthase (EC 5.4.99.8), encoded by KAI7837939.1.

glucosinolate biosynthesis from phenylalanine
- (Z)-1-(glutathion-S-yl)-N-hydroxy-2-phenylethan-1-imine + H2O -> (Z)-1-(L-cysteinyglycin-S-yl)-N-hydroxy-2-phenylethan-1-imine + L-glutamate in the cytoplasm. phenylacetohydroximoyl-glutathione gamma-glutamyl peptidase (EC 3.4.19.16), encoded by KAI7839749.1.

L-threonine degradation V
- L-threonine -> 2-oxobutanoate + ammonium in the cytoplasm. L-threonine deaminase;threonine dehydratase;L-threonine ammonia-lyase (EC 4.3.1.19), encoded by KAI7841046.1 or KAI7838609.1.

colupulone and cohumulone biosynthesis
- prenyl diphosphate + phlorisobutanophenone -> 4-prenylphlorisobutyrophenone + H+ + diphosphate in the chloroplast. phlorisobutyrophenone dimethylallyltransferase (EC 2.5.1.136), encoded by KAI7839417.1.

hyperforin and adhyperforin biosynthesis
- prenyl diphosphate + phlorisobutanophenone -> 4-prenylphlorisobutyrophenone + H+ + diphosphate in the chloroplast. phlorisobutyrophenone dimethylallyltransferase (EC 2.5.1.136), encoded by KAI7839417.1.
- phlorisovalerophenone + prenyl diphosphate -> 4-prenylphlorisovalerophenone + H+ + diphosphate in the chloroplast. phlorisovalerophenone prenyltransferase;phlorisovalerophenone dimethylallyltransferase (EC 2.5.1.136), encoded by KAI7839417.1.

glutaminyl-tRNAgln biosynthesis via transamidation
- L-glutamine + H2O -> L-glutamate + ammonium in the mitochondrion. glutaminase;glutaminase B (EC 3.5.1.38, 3.5.1.2), encoded by KAI7846082.1 or KAI7840705.1.
- ATP + L-glutamate + GLN-tRNAs -> L-glutamyl-tRNAGln + AMP + diphosphate in the mitochondrion. glutamyl-tRNAGln synthetase (EC 6.1.1.24), encoded by KAI7838189.1.

2-amino-3-hydroxycyclopent-2-enone biosynthesis
- 5-aminolevulinate + ATP + CoA -> 5-aminolevulinyl-CoA + AMP + diphosphate in the chloroplast. 5-aminolevulinate-CoA ligase, encoded by KAI7844604.1.

ceramide degradation (generic)
- Sphingoid-1-phosphates -> O-phosphoethanolamine + Aldehydes in the endoplasmicReticulum. sphingoid 1-phosphate lyase, encoded by KAI7840937.1.
- Sphingoids + ATP -> H+ + ADP + Sphingoid-1-phosphates in the cytoplasm. sphingoid base kinase (EC 2.7.1.91), encoded by KAI7836794.1.

pyruvate fermentation to (R)-acetoin II
- H+ + 2 pyruvate -> (S)-2-acetolactate + CO2 in the cytoplasm. acetolactate synthase;(S)-2-acetolactate synthase;pyruvate:pyruvate acetaldehydetransferase (decarboxylating);alpha-acetolactate synthase_cytoplasm (EC 2.2.1.6), encoded by KAI7836323.1 and KAI7837666.1 and KAI7837667.1 and KAI7844557.1.
- (S)-2-acetolactate + H+ -> CO2 + (R)-acetoin in the cytoplasm. alpha-acetolactate decarboxylase (EC 4.1.1.5), encoded by KAI7837073.1.